One subsystem of Path2Models BMID000000141841, a genome-scale metabolic model of Burkholderia thailandensis (strain E264 / ATCC 700388 / DSM 13276 / CIP 106301): 9 reactions and 19 genes.
The model assigns no subsystems; reactions are grouped by the KEGG pathway of their KEGG reaction, so a group may be only a fragment of its pathway. Arrows are two-way because the pipeline did not curate directions.

1. R07899, EC 2.3.1.16
   CoA + OPC4-3-ketoacyl-CoA <=> acetyl-CoA(4-) + jasmonoyl-CoA  (intracellular)
   Genes: BTH_RS15080 [BTH_I0566] or MetaCyc_GJMY_5469_MONOMER or MetaCyc_GJMY_2262_MONOMER or MetaCyc_GJMY_2902_MONOMER

2. R07895, EC 2.3.1.16
   CoA + OPC6-3-ketoacyl-CoA <=> acetyl-CoA(4-) + OPC4-CoA  (intracellular)
   Genes: BTH_RS15080 [BTH_I0566] or MetaCyc_GJMY_5469_MONOMER or MetaCyc_GJMY_2262_MONOMER or MetaCyc_GJMY_2902_MONOMER

3. R07891, EC 2.3.1.16
   CoA + OPC8-3-ketoacyl-CoA <=> acetyl-CoA(4-) + OPC6-CoA  (intracellular)
   Genes: BTH_RS15080 [BTH_I0566] or MetaCyc_GJMY_5469_MONOMER or MetaCyc_GJMY_2262_MONOMER or MetaCyc_GJMY_2902_MONOMER

4. R07890, EC 1.1.1.211, 1.1.1.35
   H(+) + NADH(2-) + OPC8-3-ketoacyl-CoA <=> OPC8-3-hydroxyacyl-CoA + NAD(+)  (intracellular)
   Genes: MetaCyc_GJMY_565_MONOMER or MetaCyc_GJMY_738_MONOMER or MetaCyc_GJMY_2808_MONOMER

5. R07889, EC 4.2.1.17, 4.2.1.74
   H2O + OPC8-trans-2-enoyl-CoA <=> OPC8-3-hydroxyacyl-CoA  (intracellular)
   Genes: MetaCyc_GJMY_3761_MONOMER or MetaCyc_GJMY_5060_MONOMER or MetaCyc_GJMY_5141_MONOMER or MetaCyc_GJMY_565_MONOMER or MetaCyc_GJMY_363_MONOMER or MetaCyc_GJMY_567_MONOMER or MetaCyc_GJMY_1086_MONOMER or MetaCyc_GJMY_2506_MONOMER or MetaCyc_GJMY_2900_MONOMER or MetaCyc_GJMY_2903_MONOMER or MetaCyc_GJMY_3631_MONOMER or MetaCyc_GJMY_4292_MONOMER or MetaCyc_GJMY_5142_MONOMER

6. R07894, EC 1.1.1.211, 1.1.1.35
   H(+) + NADH(2-) + OPC6-3-ketoacyl-CoA <=> OPC6-3-hydroxyacyl-CoA + NAD(+)  (intracellular)
   Genes: MetaCyc_GJMY_565_MONOMER or MetaCyc_GJMY_738_MONOMER or MetaCyc_GJMY_2808_MONOMER

7. R07893, EC 4.2.1.17, 4.2.1.74
   H2O + OPC6-trans-2-enoyl-CoA <=> OPC6-3-hydroxyacyl-CoA  (intracellular)
   Genes: MetaCyc_GJMY_3761_MONOMER or MetaCyc_GJMY_5060_MONOMER or MetaCyc_GJMY_5141_MONOMER or MetaCyc_GJMY_565_MONOMER or MetaCyc_GJMY_363_MONOMER or MetaCyc_GJMY_567_MONOMER or MetaCyc_GJMY_1086_MONOMER or MetaCyc_GJMY_2506_MONOMER or MetaCyc_GJMY_2900_MONOMER or MetaCyc_GJMY_2903_MONOMER or MetaCyc_GJMY_3631_MONOMER or MetaCyc_GJMY_4292_MONOMER or MetaCyc_GJMY_5142_MONOMER

8. R07898, EC 1.1.1.211, 1.1.1.35
   H(+) + NADH(2-) + OPC4-3-ketoacyl-CoA <=> OPC4-3-hydroxyacyl-CoA + NAD(+)  (intracellular)
   Genes: MetaCyc_GJMY_565_MONOMER or MetaCyc_GJMY_738_MONOMER or MetaCyc_GJMY_2808_MONOMER

9. R07897, EC 4.2.1.17, 4.2.1.74
   H2O + OPC4-trans-2-enoyl-CoA <=> OPC4-3-hydroxyacyl-CoA  (intracellular)
   Genes: MetaCyc_GJMY_3761_MONOMER or MetaCyc_GJMY_5060_MONOMER or MetaCyc_GJMY_5141_MONOMER or MetaCyc_GJMY_565_MONOMER or MetaCyc_GJMY_363_MONOMER or MetaCyc_GJMY_567_MONOMER or MetaCyc_GJMY_1086_MONOMER or MetaCyc_GJMY_2506_MONOMER or MetaCyc_GJMY_2900_MONOMER or MetaCyc_GJMY_2903_MONOMER or MetaCyc_GJMY_3631_MONOMER or MetaCyc_GJMY_4292_MONOMER or MetaCyc_GJMY_5142_MONOMER

Subsystem: alpha-Linolenic acid metabolism